Organism: Homo sapiens
Evidence: text mining, prediction, high-throughput screens or automatic expansion of pathway diagrams; not curated as such by hand

Text-mined or predicted regulation:
- Transcription factors without a cited paper, each regulates transcription of [this gene product]: CTCF [ENCODE-proximal, PAZAR, DoRothEA confidence D]; EGR1, FOS, HNF4A [PAZAR, DoRothEA confidence D]

Target: TEKT4
Identifier: Q8WW24
Protein name: Tektin-4